Organism: Penicillium brasilianum. Proteins placed by automatic annotation (unreviewed entries).

Sub-pathway: dUMP from dCTP (dUTP route)
Step 2 of 2: dUTP diphosphatase (EC 3.6.1.23). Genes: PMG11_00312 (A0A0F7TDW2)
  dUTP + H2O = dUMP + diphosphate + H(+) [RHEA:10248]

Pathway: dUMP biosynthesis (pyrimidine metabolism) in Penicillium brasilianum.
